Organism: Dichanthelium oligosanthes
Source: PlantRegMap
Method: promoter motif matches that lie in conserved elements or pass the FunTFBS conservation filter

Targets with a functional binding site (FunTFBS) (26):
Do003900.1, Do004574.1, Do004960.1, Do005179.1, Do005315.1, Do006776.1, Do007677.1, Do010774.1, Do011516.1, Do013313.1, Do014431.1, Do015132.1, Do016613.1, Do017871.1, Do017966.1, Do020157.1, Do021249.1, Do021931.1, Do022528.1, Do024081.1, Do025263.1, Do026679.1, Do026756.1, Do027677.1, Do028416.1,
Do028821.1

Targets with a motif in a conserved element (64):
Do002985.1 Do016960.1 Do030025.1 Do011075.1 Do005871.1 Do005397.1 Do001560.1 Do023895.1 Do006025.1 Do011140.1 Do018983.1 Do011078.1 Do017491.1 Do007460.1 Do023566.1 Do028441.1 Do003430.1 Do007015.1 Do021585.1 Do023224.1 Do009203.1 Do006064.1 Do028150.1 Do015085.1 Do015849.1
Do017242.1 Do028383.1 Do000687.1 Do019572.1 Do007724.1 Do022827.1 Do023412.1 Do004503.1 Do009820.1 Do021143.1 Do027948.1 Do023570.1 Do026416.1 Do020374.1 Do014074.1 Do015259.1 Do027567.1 Do022230.1 Do007011.1 Do019219.1 Do013601.1 Do000505.1 Do022017.1 Do023023.1 Do021252.1
Do010482.1 Do018416.1 Do020853.1 Do017610.1 Do017265.1 Do020012.1 Do000132.1 Do012760.1 Do026340.1 Do001726.1 Do030024.1 Do001609.1 Do023252.1 Do019068.1

Regulon: Do010111.1 targets
